Glycolate biosynthesis in Chromohalobacter beijerinckii

Class: Organic acid metabolism. Proteins placed by automatic annotation (unreviewed entries).

Sub-pathway: glycolate from 2-phosphoglycolate
Step 1 of 1: phosphoglycolate phosphatase (EC 3.1.3.18). Genes: BTW10_07125 (A0A1Q8TDX8)
  2-phosphoglycolate + H2O = glycolate + phosphate [RHEA:14369]
